Siroheme biosynthesis in Cellulomonas fimi ATCC 484

Class: Porphyrin-containing compound metabolism. Proteins placed by automatic annotation (unreviewed entries).

Sub-pathway: sirohydrochlorin from precorrin-2
Step 1 of 1: precorrin-2 dehydrogenase (EC 1.3.1.76). Genes: Celf_2118 (F4H0Z9)
  precorrin-2 + NAD(+) = sirohydrochlorin + NADH + 2 H(+) [RHEA:15613]
